DNA damage response > homologous recombination repair (HR) > BRCA1-BARD1 DNA-damage response heterodimer
Setaria italica, MapMan bin assignment (PLAZA 5.0)

Identifier: 14.3.1
Parent bin: DNA damage response > homologous recombination repair (HR)
Child terms with annotated genes: DNA damage response > homologous recombination repair (HR) > BRCA1-BARD1 DNA-damage response heterodimer > component BRCA1/BARD1 (4)

DNA damage response > homologous recombination repair (HR) > BRCA1-BARD1 DNA-damage response heterodimer > component BRCA1/BARD1 (4):
Seita.3G199900, Seita.7G163500, Seita.3G183600, Seita.5G263700
